Valine, leucine and isoleucine degradation in Roseovarius indicus B108
Subsystem of EMBL GEMs Roseovarius indicus B108, a genome-scale metabolic model of Roseovarius indicus B108. It holds 7 reactions and 7 genes.
The model file names no subsystems; reactions are grouped by the subsystem or pathway that their identifiers have in BiGG, VMH, KEGG or MetaCyc, so a group may be only a fragment of its pathway.

1. 3-hydroxyacyl-CoA dehydratase (3-hydroxyisobutyryl-CoA) (mitochondria), EC 4.2.1.17
   H2O + 2-Methylprop-2-enoyl-CoA -> (S)-3-Hydroxyisobutyryl-CoA  (cytosol)

2. 2 Methylprop 2 enoyl CoA  2 Methylbut 2 enoyl CoA, EC 4.2.1.17
   H2O + Trans-2-Methylbut-2-enoyl-CoA <-> (S)-3-Hydroxy-2-methylbutyryl-CoA  (cytosol)
   Genes: RIdsm_RS06180

3. 3 hydroxyacyl CoA dehydrogenase  2 Methylacetoacetyl CoA, EC 1.1.1.35
   Nicotinamide adenine dinucleotide + (S)-3-Hydroxy-2-methylbutyryl-CoA <-> H+ + Nicotinamide adenine dinucleotide - reduced + 2-Methyl-3-acetoacetyl-CoA  (cytosol)

4. 2-Methylacetyl-CoA thiolase, EC 2.3.1.9
   Coenzyme A + 2-Methyl-3-acetoacetyl-CoA -> Acetyl-CoA + Propanoyl-CoA  (cytosol)
   Genes: RIdsm_RS24125 or RIdsm_RS05900

5. 2-oxoisovalerate dehydrogenase (acylating; 4-methyl-2-oxopentaoate), EC 1.2.1.25
   4-Methyl-2-oxopentanoate + Coenzyme A + Nicotinamide adenine dinucleotide -> CO2 + Nicotinamide adenine dinucleotide - reduced + Isovaleryl-CoA  (cytosol)
   Genes: lpdA and RIdsm_RS04080 and RIdsm_RS04075 and RIdsm_RS04070

6. 2-oxoisovalerate dehydrogenase (acylating; 3-methyl-2-oxobutanoate), EC 1.2.1.25
   3-Methyl-2-oxobutanoate + Coenzyme A + Nicotinamide adenine dinucleotide -> CO2 + Nicotinamide adenine dinucleotide - reduced + Isobutyryl-CoA  (cytosol)
   Genes: lpdA and RIdsm_RS04080 and RIdsm_RS04075 and RIdsm_RS04070

7. 2-oxoisovalerate dehydrogenase (acylating; 3-methyl-2-oxopentanoate), EC 1.2.1.25
   (S)-3-Methyl-2-oxopentanoate + Coenzyme A + Nicotinamide adenine dinucleotide -> CO2 + Nicotinamide adenine dinucleotide - reduced + 2-Methylbutanoyl-CoA  (cytosol)
   Genes: lpdA and RIdsm_RS04080 and RIdsm_RS04075 and RIdsm_RS04070

Genes: RIdsm_RS06180, RIdsm_RS24125, RIdsm_RS05900, lpdA, RIdsm_RS04080, RIdsm_RS04075, RIdsm_RS04070